Organism: Micromonas commoda
Source: MapMan bin assignment (PLAZA 5.0)

Genes assigned to this bin (1):
- MCO01G270

MapMan bin: Protein biosynthesis > ribosome biogenesis > small ribosomal subunit (SSU) > SSU proteome > component RPS28
Identifier: 17.1.3.1.30
Parent bin: Protein biosynthesis > ribosome biogenesis > small ribosomal subunit (SSU) > SSU proteome
